Pathway: Biosynthesis of siderophore group nonribosomal peptides - Ensifer canadensis
KEGG pathway ecaa01053
Organism: Ensifer canadensis (Prokaryotes > Bacteria > Alphaproteobacteria > Ensifer)
Genes are placed on KEGG's reference pathway by orthology. The organism may not use every step.
Class: Metabolism > Metabolism of terpenoids and polyketides

[Reactions]
  Isochorismate => Salicylate. Isochorismate <=> Salicylate + Pyruvate (R06602, EC 4.2.99.21). Catalysed by isochorismate pyruvate lyase: J3R84_00945.
  Citrate + Spermidine => N-Citryl-spermidine. Spermidine + Citrate + ATP <=> N-Citryl-spermidine + AMP + Diphosphate (R12596, EC 6.3.2.-). Catalysed by spermidine-citrate ligase: J3R84_21215.
  N-Citryl-spermidine => N8,N'8-Citryl-bis(spermidine). N-Citryl-spermidine + Spermidine + ATP <=> N8,N'8-Citryl-bis(spermidine) + AMP + Diphosphate (R12598, EC 6.3.2.-). Catalysed by 3,4-dihydroxybenzoyl-citryl-spermidine/N-citryl-spermidine--spermidine ligase: J3R84_21210.
  N1-(3,4-Dihydroxybenzoyl)-N8-citryl spermidine => N1-(3,4-Dihydroxybenzoyl)-N8,N'8-citryl-bis(spermidine). N1-(3,4-Dihydroxybenzoyl)-N8-citryl spermidine + Spermidine + ATP <=> N1-(3,4-Dihydroxybenzoyl)-N8,N'8-citryl-bis(spermidine) + AMP + Diphosphate (R12599, EC 6.3.2.-). Catalysed by 3,4-dihydroxybenzoyl-citryl-spermidine/N-citryl-spermidine--spermidine ligase: J3R84_21210.

[Other genes on the map]
  J3R84_21190: sugar phosphate isomerase/epimerase [K15652; EC 4.2.1.118]
  J3R84_21200: AMP-binding protein [K24110; EC 6.2.1.62]
  J3R84_21195: DUF6005 family protein [K24112; EC 2.-.-.-]
